Lysine degradation - Acinetobacter sp. BHS4
KEGG pathway acie00310
Organism: Acinetobacter sp. BHS4 (Prokaryotes > Bacteria > other Gammaproteobacteria > Acinetobacter)
Derived from the reference map by orthology, which does not show that the pathway is active here.
Class: Metabolism > Amino acid metabolism

Reactions:
5-Oxopentanoate <=> Glutarate. 5-Oxopentanoate + NAD+ + H2O <=> Glutarate + NADH + H+ (R02401, EC 1.2.1.20). Catalysed by succinate-semialdehyde dehydrogenase / glutarate-semialdehyde dehydrogenase: KIP84_01035, KIP84_14275.
Glutarate => Glutaryl-CoA. Glutarate + Succinyl-CoA <=> Glutaryl-CoA + Succinate (R13035, EC 2.8.3.-). Catalysed by glutaryl-CoA transferase: KIP84_10750, KIP84_14975.
Glutaryl-CoA => Crotonoyl-CoA. Glutaryl-CoA + Electron-transferring flavoprotein <=> Crotonoyl-CoA + Reduced electron-transferring flavoprotein + CO2 (R02488, EC 1.3.8.6). Catalysed by glutaryl-CoA dehydrogenase: KIP84_14985.
Crotonoyl-CoA => (S)-3-Hydroxybutanoyl-CoA. (S)-3-Hydroxybutanoyl-CoA <=> Crotonoyl-CoA + H2O (R03026, EC 4.2.1.17). Catalysed by enoyl-CoA hydratase: KIP84_10705, KIP84_10915, KIP84_17995; 3-hydroxyacyl-CoA dehydrogenase / enoyl-CoA hydratase / 3-hydroxybutyryl-CoA epimerase: KIP84_03155; 3-hydroxyacyl-CoA dehydrogenase / enoyl-CoA hydratase / 3-hydroxybutyryl-CoA epimerase / enoyl-CoA isomerase: fadB (KIP84_17065).
(S)-3-Hydroxybutanoyl-CoA <=> Acetoacetyl-CoA. (S)-3-Hydroxybutanoyl-CoA + NAD+ <=> Acetoacetyl-CoA + NADH + H+ (R01975, EC 1.1.1.35). Catalysed by 3-hydroxyacyl-CoA dehydrogenase / enoyl-CoA hydratase / 3-hydroxybutyryl-CoA epimerase: KIP84_03155; 3-hydroxyacyl-CoA dehydrogenase / enoyl-CoA hydratase / 3-hydroxybutyryl-CoA epimerase / enoyl-CoA isomerase: fadB.
Acetoacetyl-CoA => Acetyl-CoA. 2 Acetyl-CoA <=> CoA + Acetoacetyl-CoA (R00238, EC 2.3.1.9). Catalysed by acetyl-CoA C-acetyltransferase: KIP84_03160, KIP84_03205, KIP84_07065, KIP84_08985.
L-Lysine <=> D-Lysine (R00460, EC 5.1.1.10). Catalysed by amino-acid racemase: KIP84_06260; amino-acid racemase: alr (KIP84_10805).
[Dihydrolipoyllysine-residue succinyltransferase] S-glutaryldihydrolipoyllysine => Glutaryl-CoA. Glutaryl-CoA + Enzyme N6-(dihydrolipoyl)lysine <=> CoA + [Dihydrolipoyllysine-residue succinyltransferase] S-glutaryldihydrolipoyllysine (R02571, EC 2.3.1.61). Catalysed by 2-oxoglutarate dehydrogenase E2 component (dihydrolipoamide succinyltransferase): odhB (KIP84_04030).
Enzyme N6-(dihydrolipoyl)lysine => Enzyme N6-(lipoyl)lysine. Enzyme N6-(dihydrolipoyl)lysine + NAD+ <=> Enzyme N6-(lipoyl)lysine + NADH + H+ (R07618, EC 1.8.1.4). Catalysed by dihydrolipoyl dehydrogenase: KIP84_02750, lpdA (KIP84_04035), lpdA (KIP84_09080).
